Tyrosine, Tryptophan, and Phenylalanine Metabolism in Thiohalorhabdus denitrificans HL 19
Subsystem of EMBL GEMs Thiohalorhabdus denitrificans HL 19, a genome-scale metabolic model of Thiohalorhabdus denitrificans HL 19. It holds 19 reactions and 20 genes.
The model file names no subsystems; reactions are grouped by the subsystem or pathway that their identifiers have in BiGG, VMH, KEGG or MetaCyc, so a group may be only a fragment of its pathway.

- D-Erythrose 4-phosphate + H2O + Phosphoenolpyruvate → 2-Dehydro-3-deoxy-D-arabino-heptonate 7-phosphate + Phosphate in the cytosol. 3-deoxy-D-arabino-heptulosonate 7-phosphate synthetase (EC 2.5.1.54), encoded by WP_054964810.1 or WP_054965057.1.
- 2-Dehydro-3-deoxy-D-arabino-heptonate 7-phosphate → 3-Dehydroquinate + Phosphate in the cytosol. 3-dehydroquinate synthase (EC 4.2.3.4), encoded by WP_054964956.1.
- 3-Dehydroquinate → 3-Dehydroshikimate + H2O in the cytosol. 3-dehydroquinate dehydratase, irreversible (EC 4.2.1.10), encoded by WP_054964756.1 or WP_054964846.1.
- 3-Dehydroshikimate + H+ + NADPH ⇌ NADP+ + Shikimate in the cytosol. Shikimate dehydrogenase (EC 1.1.1.282), encoded by WP_082432739.1.
- ATP + Shikimate → ADP + H+ + Shikimate 5-phosphate in the cytosol. Shikimate kinase (EC 2.7.1.71), encoded by WP_054964955.1.
- Phosphoenolpyruvate + Shikimate 5-phosphate ⇌ 5-O-(1-Carboxyvinyl)-3-phosphoshikimate + Phosphate in the cytosol. 3-phosphoshikimate 1-carboxyvinyltransferase (EC 2.5.1.19), no gene assigned.
- 5-O-(1-Carboxyvinyl)-3-phosphoshikimate → Chorismate + Phosphate in the cytosol. Chorismate synthase (EC 4.2.3.5), encoded by WP_054966295.1.
- Chorismate + L-Glutamine → Anthranilate + L-Glutamate + H+ + Pyruvate in the cytosol. Anthranilate synthase (EC 4.1.3.27), encoded by WP_054965075.1 and WP_054965076.1.
- Anthranilate + 5-Phospho-alpha-D-ribose 1-diphosphate → Diphosphate + N-(5-Phospho-D-ribosyl)anthranilate in the cytosol. Anthranilate phosphoribosyltransferase (EC 2.4.2.18), encoded by WP_054965164.1.
- N-(5-Phospho-D-ribosyl)anthranilate → 1-(2-Carboxyphenylamino)-1-deoxy-D-ribulose 5-phosphate in the cytosol. Phosphoribosylanthranilate isomerase (irreversible) (EC 5.3.1.24), encoded by WP_054965805.1.
- 1-(2-Carboxyphenylamino)-1-deoxy-D-ribulose 5-phosphate + H+ → C'-(3-Indolyl)-glycerol 3-phosphate + CO2 + H2O in the cytosol. Indole-3-glycerol-phosphate synthase (EC 4.1.1.48), encoded by WP_054965077.1.
- C'-(3-Indolyl)-glycerol 3-phosphate + L-Serine → Glyceraldehyde 3-phosphate + H2O + L-Tryptophan in the cytosol. Tryptophan synthase (indoleglycerol phosphate) (EC 4.2.1.20), encoded by WP_054965806.1 and WP_054965807.1.
- C'-(3-Indolyl)-glycerol 3-phosphate → Glyceraldehyde 3-phosphate + Indole in the cytosol. Tryptophan synthase (indoleglycerol phosphate) (EC 4.2.1.20), encoded by WP_054965807.1.
- Indole + L-Serine → H2O + L-Tryptophan in the cytosol. Tryptophan synthase (indole) (EC 4.2.1.20), encoded by WP_054965806.1.
- 2-Oxoglutarate + L-Phenylalanine ⇌ L-Glutamate + Phenylpyruvate in the cytosol. Phenylalanine transaminase (EC 2.6.1.9), encoded by WP_054964940.1 or WP_054966090.1 or WP_054966402.1 or WP_054966766.1.
- 2-Oxoglutarate + L-Tyrosine ⇌ 3-(4-Hydroxyphenyl)pyruvate + L-Glutamate in the cytosol. Tyrosine transaminase (EC 2.6.1.1, 2.6.1.5, 2.6.1.57), encoded by WP_054966090.1 or WP_054966402.1 or WP_054966766.1.
- Chorismate → Prephenate in the cytosol. Chorismate mutase (EC 5.4.99.5), encoded by WP_054966178.1.
- H+ + Prephenate → CO2 + H2O + Phenylpyruvate in the cytosol. Prephenate dehydratase (EC 4.2.1.91), encoded by WP_054966178.1.
- H+ + Indolepyruvate ⇌ CO2 + Indole 3 acetaldehyde in the cytosol. Indole 3 pyruvate decarboxylase (EC 4.1.1.74), no gene assigned.

Genes: WP_054965164.1, WP_054965075.1, WP_054965076.1, WP_054966178.1, WP_054966295.1, WP_054964810.1, WP_054965057.1, WP_054964956.1, WP_054964756.1, WP_054964846.1, WP_054965077.1, WP_054964940.1, WP_054966090.1, WP_054966402.1, WP_054966766.1, WP_054965805.1, WP_082432739.1, WP_054964955.1, WP_054965806.1, WP_054965807.1